Organism: Fictibacillus enclensis. Proteins placed by automatic annotation (unreviewed entries).

Sub-pathway: D-glyceraldehyde 3-phosphate and glycerone phosphate from D-glucose
Step 2 of 4: glucose-6-phosphate isomerase (EC 5.3.1.9). Genes: pgi (AS030_12925, A0A0V8J8W6)
  alpha-D-glucose 6-phosphate = beta-D-fructose 6-phosphate [RHEA:11816]
Step 3 of 4: 6-phosphofructokinase (EC 2.7.1.11). Genes: pfkA (AS030_14100, A0A0V8JA10)
  beta-D-fructose 6-phosphate + ATP = beta-D-fructose 1,6-bisphosphate + ADP + H(+) [RHEA:16109]

Sub-pathway: D-glyceraldehyde 3-phosphate from glycerone phosphate
Step 1 of 1: triose-phosphate isomerase (EC 5.3.1.1). Genes: tpiA (AS030_11530, A0A0V8J7Q3)
  D-glyceraldehyde 3-phosphate = dihydroxyacetone phosphate [RHEA:18585]

Sub-pathway: pyruvate from D-glyceraldehyde 3-phosphate
Step 2 of 5: phosphoglycerate kinase (EC 2.7.2.3). Genes: pgk (AS030_11525, A0A0V8J7U6)
  (2R)-3-phosphoglycerate + ATP = (2R)-3-phospho-glyceroyl phosphate + ADP [RHEA:14801]
Step 3 of 5: phosphoglycerate mutase (2,3-diphosphoglycerate-dependent) (EC 5.4.2.11); phosphoglycerate mutase (2,3-diphosphoglycerate-independent) (EC 5.4.2.12). Genes: gpmI (AS030_11535, A0A0V8J8P9)
  (2R)-2-phosphoglycerate = (2R)-3-phosphoglycerate [RHEA:15901]
Step 4 of 5: phosphopyruvate hydratase (EC 4.2.1.11). Genes: eno (AS030_11540, A0A0V8J882)
  (2R)-2-phosphoglycerate = phosphoenolpyruvate + H2O [RHEA:10164]
Step 5 of 5: pyruvate kinase (EC 2.7.1.40). Genes: AS030_14105 (A0A0V8J9K1)
  pyruvate + ATP = phosphoenolpyruvate + ADP + H(+) [RHEA:18157]

Pathway: glycolysis (carbohydrate degradation) in Fictibacillus enclensis.
